One subsystem of EMBL GEMs Hirschia baltica ATCC 49814, a genome-scale metabolic model of Hirschia baltica ATCC 49814: 123 reactions and 96 genes.
The model file names no subsystems; reactions are grouped by the subsystem or pathway that their identifiers have in BiGG, VMH, KEGG or MetaCyc, so a group may be only a fragment of its pathway.

reaction | equation | compartment | EC | gene rule | PMID
4-amino-4-deoxychorismate synthase | Chorismate + L-Glutamine -> 4-amino-4-deoxychorismate + L-Glutamate | cytosol | 2.6.1.85 | WP_015826682.1 and WP_015827535.1 | -
4-aminobenzoate synthase | 4-amino-4-deoxychorismate -> 4-Aminobenzoate + H+ + Pyruvate | cytosol | 4.1.3.38 | WP_015827770.1 | -
Dihydropteroate synthase | 4-Aminobenzoate + 6-hydroxymethyl-dihydropterin pyrophosphate -> Dihydropteroate + Diphosphate | cytosol | 2.5.1.15 | WP_015828233.1 | -
Dihydrofolate synthase | ATP + Dihydropteroate + L-Glutamate -> ADP + 7,8-Dihydrofolate + H+ + Phosphate | cytosol | 6.3.2.17 | WP_015828172.1 or WP_015828233.1 | -
Dihydrofolate reductase | 7,8-Dihydrofolate + H+ + NADPH <-> NADP+ + 5,6,7,8-Tetrahydrofolate | cytosol | 1.5.1.3 | WP_015826309.1 | -
1-deoxy-D-xylulose 5-phosphate synthase | Glyceraldehyde 3-phosphate + H+ + Pyruvate -> CO2 + 1-deoxy-D-xylulose 5-phosphate | cytosol | 2.2.1.7 | WP_015827030.1 | -
1-deoxy-D-xylulose reductoisomerase | 1-deoxy-D-xylulose 5-phosphate + H+ + NADPH -> 2-C-methyl-D-erythritol 4-phosphate + NADP+ | cytosol | 1.1.1.267 | WP_015827549.1 | -
2-C-methyl-D-erythritol 4-phosphate cytidylyltransferase | 2-C-methyl-D-erythritol 4-phosphate + CTP + H+ -> 4-(cytidine 5'-diphospho)-2-C-methyl-D-erythritol + Diphosphate | cytosol | 2.7.7.60 | WP_015827503.1 | -
4-(cytidine 5'-diphospho)-2-C-methyl-D-erythritol kinase | 4-(cytidine 5'-diphospho)-2-C-methyl-D-erythritol + ATP -> 2-phospho-4-(cytidine 5'-diphospho)-2-C-methyl-D-erythritol + ADP + H+ | cytosol | 2.7.1.148 | WP_015826919.1 | -
2-C-methyl-D-erythritol 2,4-cyclodiphosphate synthase | 2-phospho-4-(cytidine 5'-diphospho)-2-C-methyl-D-erythritol -> 2-C-methyl-D-erythritol 2,4-cyclodiphosphate + CMP | cytosol | 4.6.1.12 | WP_015827503.1 | -
2C-methyl-D-erythritol 2,4 cyclodiphosphate dehydratase | 2-C-methyl-D-erythritol 2,4-cyclodiphosphate + NADH -> 1-hydroxy-2-methyl-2-(E)-butenyl 4-diphosphate + H2O + NAD+ | cytosol | - | WP_015826652.1 | -
1-hydroxy-2-methyl-2-(E)-butenyl 4-diphosphate reductase (dmpp) | H+ + 1-hydroxy-2-methyl-2-(E)-butenyl 4-diphosphate + NADH -> Dimethylallyl diphosphate + H2O + NAD+ | cytosol | 1.17.1.2 | WP_015826890.1 or WP_015828180.1 | -
Dimethylallyltranstransferase | Dimethylallyl diphosphate + Isopentenyl diphosphate -> Geranyl diphosphate + Diphosphate | cytosol | 2.5.1.1 | WP_015827029.1 | -
Geranyltranstransferase | Geranyl diphosphate + Isopentenyl diphosphate -> Farnesyl diphosphate + Diphosphate | cytosol | 2.5.1.10 | WP_015827029.1 | -
Heme O synthase | Farnesyl diphosphate + H2O + Protoheme -> Heme O + Diphosphate | cytosol | 2.5.1.- | WP_015826869.1 | -
Octaprenyl pyrophosphate synthase | Farnesyl diphosphate + 5 Isopentenyl diphosphate -> All-trans-Octaprenyl diphosphate + 5 Diphosphate | cytosol | 2.5.1.90 | WP_041301418.1 | -
1,4-dihydroxy-2-naphthoate octaprenyltransferase | 1,4-Dihydroxy-2-naphthoate + All-trans-Octaprenyl diphosphate -> 2-Demethylmenaquinone 8 + CO2 + H+ + Diphosphate | cytosol | - | - | -
S-adenosylmethione:2-demethylmenaquinone methyltransferase | 2-Demethylmenaquinone 8 + S-Adenosyl-L-methionine -> S-Adenosyl-L-homocysteine + H+ + Menaquinone 8 | cytosol | - | WP_015828861.1 | -
L-aspartate oxidase | L-Aspartate + Menaquinone 8 -> H+ + Iminoaspartate + Menaquinol 8 | cytosol | - | WP_015826974.1 | -
Quinolinate synthase | Dihydroxyacetone phosphate + Iminoaspartate -> 2 H2O + Phosphate + Quinolinate | cytosol | 2.5.1.72 | WP_015826976.1 | -
Nicotinate-nucleotide diphosphorylase (carboxylating) | 2 H+ + 5-Phospho-alpha-D-ribose 1-diphosphate + Quinolinate -> CO2 + Nicotinate D-ribonucleotide + Diphosphate | cytosol | 2.4.2.19 | WP_015826973.1 | -
Undecaprenyl diphosphate synthase | Farnesyl diphosphate + 8 Isopentenyl diphosphate -> 8 Diphosphate + Undecaprenyl diphosphate | cytosol | 2.5.1, 2.5.1.31, 2.5.1. | WP_015827551.1 | -
1-hydroxy-2-methyl-2-(E)-butenyl 4-diphosphate reductase (ipdp) | H+ + 1-hydroxy-2-methyl-2-(E)-butenyl 4-diphosphate + NADH -> H2O + Isopentenyl diphosphate + NAD+ | cytosol | 1.17.1.2 | WP_015826890.1 or WP_015828180.1 | -
Pyridoxine 5'-phosphate synthase | 1-deoxy-D-xylulose 5-phosphate + NAD+ + O-Phospho-4-hydroxy-L-threonine -> CO2 + H+ + 2 H2O + NADH + Pyridoxine 5'-phosphate + Phosphate | cytosol | - | WP_015827408.1 and WP_015827766.1 | -
Pyridoxine 5'-phosphate oxidase | O2 + Pyridoxine 5'-phosphate -> Hydrogen peroxide + Pyridoxal 5'-phosphate | cytosol | 1.4.3.5 | WP_015827037.1 or WP_015827640.1 | -
D-alanine transaminase | D-Alanine + Pyridoxal 5'-phosphate -> Pyridoxamine 5'-phosphate + Pyruvate | cytosol | - | WP_015827215.1 | -
Hypothetical enyme | H2O + Pyridoxamine 5'-phosphate -> Phosphate + Pyridoxamine | cytosol | 3.1.3.74 | WP_015828320.1 | -
Pyridoxamine kinase | ATP + Pyridoxamine -> ADP + H+ + Pyridoxamine 5'-phosphate | cytosol | 2.7.1.35 | WP_012778127.1 | -
Pyridoxamine 5'-phosphate oxidase | H2O + O2 + Pyridoxamine 5'-phosphate -> Hydrogen peroxide + Ammonium + Pyridoxal 5'-phosphate | cytosol | 1.4.3.5 | WP_015827037.1 or WP_015827640.1 | -
Alanine transaminase | L-Alanine + Pyridoxal 5'-phosphate -> Pyridoxamine 5'-phosphate + Pyruvate | cytosol | - | WP_015827215.1 | -
Pyridoxal 5-phosphate phosphatase | H2O + Pyridoxal 5'-phosphate -> Phosphate + Pyridoxal | cytosol | 3.1.3.74 | WP_015828320.1 | -
Pyridoxal kinase | ATP + Pyridoxal -> ADP + H+ + Pyridoxal 5'-phosphate | cytosol | 2.7.1.35 | WP_012778127.1 | -
Pyridoxine 5-phosphate phosphatase | H2O + Pyridoxine 5'-phosphate -> Phosphate + Pyridoxine | cytosol | 3.1.3.74 | WP_015828320.1 | -
Pyridoxine kinase | ATP + Pyridoxine -> ADP + H+ + Pyridoxine 5'-phosphate | cytosol | 2.7.1.35 | WP_012778127.1 | -
Thiazole phosphate synthesis | ATP + Dehydroglycine + 1-deoxy-D-xylulose 5-phosphate + H+ + IscS with bound sulfur + NADPH -> 4-Methyl-5-(2-phosphoethyl)-thiazole + AMP + CO2 + 2 H2O + IscS sulfur acceptor protein + NADP+ + Diphosphate | cytosol | - | - | -
Thiamine-phosphate diphosphorylase | 2-Methyl-4-amino-5-hydroxymethylpyrimidine diphosphate + 4-Methyl-5-(2-phosphoethyl)-thiazole + H+ -> Diphosphate + Thiamin monophosphate | cytosol | 2.5.1.3 | WP_015828235.1 or WP_015828795.1 | -
Thiamine-phosphate kinase | ATP + Thiamin monophosphate -> ADP + Thiamine diphosphate | cytosol | 2.7.4.16 | WP_015827221.1 | -
ISC Cysteine desulfuration | L-Cysteine + IscS sulfur acceptor protein -> L-Alanine + IscS with bound sulfur | cytosol | - | WP_015827282.1 | -
Gamma-glutamylcysteine synthetase | ATP + L-Cysteine + L-Glutamate -> ADP + Gamma-L-Glutamyl-L-cysteine + H+ + Phosphate | cytosol | 6.3.2.2 | - | -
Glutathione synthetase | ATP + Gamma-L-Glutamyl-L-cysteine + Glycine -> ADP + Reduced glutathione + H+ + Phosphate | cytosol | 6.3.2.3 | WP_015828922.1 | -
Formaldehyde glutathione ligase (spontaneous) | Formaldehyde + Reduced glutathione <-> Hydroxymethylglutathione | cytosol | 4.4.1.22 | none (spontaneous) | -
Formaldehyde dehydrogenase | Hydroxymethylglutathione + NAD+ <-> S-Formylglutathione + H+ + NADH | cytosol | 1.1.1, 1.1.1.284 | WP_015828688.1 | -
S-Formylglutathione hydralase | S-Formylglutathione + H2O -> Formate + Reduced glutathione + H+ | cytosol | 3.1.2.12 | WP_015828690.1 | -
Glutathione oxidoreductase | Oxidized glutathione + H+ + NADPH <-> 2 Reduced glutathione + NADP+ | cytosol | 1.8.1.7 | WP_015827686.1 | -
Glutamyl-tRNA synthetase | ATP + L-Glutamate + TRNA (Glu) -> AMP + L-Glutamyl-tRNA(Glu) + Diphosphate | cytosol | 6.1.1.24 | WP_015827540.1 or WP_015827725.1 | -
Glutamyl-tRNA reductase | L-Glutamyl-tRNA(Glu) + H+ + NADPH -> L-Glutamate 1-semialdehyde + NADP+ + TRNA (Glu) | cytosol | 1.2.1.70 | - | -
Glutamate-1-semialdehyde aminotransferase | L-Glutamate 1-semialdehyde <-> 5-Amino-4-oxopentanoate | cytosol | 5.4.3.8 | - | -
Porphobilinogen synthase | 2 5-Amino-4-oxopentanoate -> H+ + 2 H2O + Porphobilinogen | cytosol | 4.2.1.24 | WP_015827207.1 | -
Hydroxymethylbilane synthase | H2O + 4 Porphobilinogen -> Hydroxymethylbilane + 4 Ammonium | cytosol | 4.3.1.8 | WP_012777933.1 | -
Uroporphyrinogen-III synthase | Hydroxymethylbilane -> H2O + Uroporphyrinogen III | cytosol | 4.2.1.75 | - | -
Uroporphyrinogen methyltransferase | 2 S-Adenosyl-L-methionine + Uroporphyrinogen III -> 2 S-Adenosyl-L-homocysteine + Dihydrosirohydrochlorin + H+ | cytosol | 2.1.1.107 | WP_015826353.1 | -
Sirohydrochlorin dehydrogenase (NAD) | Dihydrosirohydrochlorin + NAD+ -> H+ + NADH + Sirohydrochlorin | cytosol | 1.3.1.76 | WP_015826353.1 | -
Sirohydrochlorin ferrochelatase | Fe2+ + Sirohydrochlorin -> 3 H+ + Siroheme | cytosol | 4.99.1.4 | WP_015826353.1 | -
Uroporphyrinogen decarboxylase (uroporphyrinogen III) | 4 H+ + Uroporphyrinogen III -> 4 CO2 + Coproporphyrinogen III | cytosol | 4.1.1.37 | WP_015828966.1 | -
Coproporphyrinogen oxidase (O2 required) | Coproporphyrinogen III + 2 H+ + O2 -> 2 CO2 + 2 H2O + Protoporphyrinogen IX | cytosol | 1.3.3.3 | WP_015826584.1 or WP_015828927.1 | -
Protoporphyrinogen oxidase (aerobic) | 1.5 O2 + Protoporphyrinogen IX -> 3 H2O + Protoporphyrin | cytosol | 1.3.3.4 | - | -
Ferrochelatase | Fe2+ + Protoporphyrin -> 2 H+ + Protoheme | cytosol | 4.99.1.1 | WP_015828967.1 | -
Oxygen Independent coproporphyrinogen-III oxidase | 2 S-Adenosyl-L-methionine + Coproporphyrinogen III -> 2 CO2 + 2 5'-Deoxyadenosine + 2 L-Methionine + Protoporphyrinogen IX | cytosol | 1.3.99.22 | WP_015828927.1 | -
5'-deoxyadenosine nuclosidase | 5'-Deoxyadenosine + H2O -> 5'-deoxyribose + Adenine | cytosol | - | - | -
O-Phospho-4-hydroxy-L-threonine:2-oxoglutarate aminotransferase | L-Glutamate + 2-Oxo-3-hydroxy-4-phosphobutanoate <-> 2-Oxoglutarate + O-Phospho-4-hydroxy-L-threonine | cytosol | 2.6.1.52 | - | -
4-Hydroxy-L-threonine synthase | H2O + O-Phospho-4-hydroxy-L-threonine -> 4-Hydroxy-L-threonine + Phosphate | cytosol | 4.2.3.1 | WP_015826875.1 | -
4-Hydroxy-L-threonine kinase | 4-Hydroxy-L-threonine + ATP -> ADP + H+ + O-Phospho-4-hydroxy-L-threonine | cytosol | 2.7.1 | - | -
S-adenosylmethione:2-demthylmenaquinole methyltransferase (menaquinone 8) | 2-Demethylmenaquinol 8 + S-Adenosyl-L-methionine -> S-Adenosyl-L-homocysteine + H+ + Menaquinol 8 | cytosol | 2.1.1.163 | WP_015826714.1 or WP_015828861.1 | -
4-amino-2-methyl-5-phosphomethylpyrimidine synthetase | 5-amino-1-(5-phospho-D-ribosyl)imidazole + H2O -> 4-Amino-2-methyl-5-phosphomethylpyrimidine + 2 Formate + 4 H+ | cytosol | - | WP_015828100.1 | -
Phosphomethylpyrimidine kinase | 4-Amino-2-methyl-5-phosphomethylpyrimidine + ATP -> 2-Methyl-4-amino-5-hydroxymethylpyrimidine diphosphate + ADP | cytosol | 2.7.4.7 | WP_015828235.1 | -
4-amino-2-methyl-5-phosphomethylpyrimidine synthetase | 5-amino-1-(5-phospho-D-ribosyl)imidazole + H2O + NAD+ -> 4-Amino-2-methyl-5-phosphomethylpyrimidine + 2 Formate + 3 H+ + NADH | cytosol | - | WP_015828100.1 | -
Aspartate 1-decarboxylase | L-Aspartate + H+ -> Beta-Alanine + CO2 | cytosol | 4.1.1.15 | WP_015828016.1 | -
Pantothenate synthase | Beta-Alanine + ATP + (R)-Pantoate -> AMP + H+ + (R)-Pantothenate + Diphosphate | cytosol | 6.3.2.1 | WP_015827845.1 | -
Pantothenate kinase | ATP + (R)-Pantothenate -> D-4'-Phosphopantothenate + ADP + H+ | cytosol | 2.7.1.33 | WP_015827563.1 or WP_015828891.1 | -
Phosphopantothenate-cysteine ligase | D-4'-Phosphopantothenate + CTP + L-Cysteine -> N-((R)-4-Phosphopantothenoyl)-L-cysteine + CMP + H+ + Diphosphate | cytosol | 6.3.2.5 | WP_015828863.1 | -
Phosphopantothenoylcysteine decarboxylase | N-((R)-4-Phosphopantothenoyl)-L-cysteine + H+ -> CO2 + Pantetheine 4'-phosphate | cytosol | 4.1.1.36 | WP_015828863.1 | -
Pantetheine-phosphate adenylyltransferase | ATP + H+ + Pantetheine 4'-phosphate -> Dephospho-CoA + Diphosphate | cytosol | 2.7.7.3 | WP_015827261.1 | -
Dephospho-CoA kinase | ATP + Dephospho-CoA -> ADP + CoA + H+ | cytosol | 2.7.1.24 | WP_015828962.1 | -
L-aspartate oxidase | L-Aspartate + Ubiquinone-8 -> H+ + Iminoaspartate + Ubiquinol-8 | cytosol | - | WP_015826974.1 | -
L-aspartate oxidase | L-Aspartate + Fumarate -> H+ + Iminoaspartate + Succinate | cytosol | 1.5.99 | WP_015826974.1 | -
L-aspartate oxidase | L-Aspartate + O2 -> H+ + Hydrogen peroxide + Iminoaspartate | cytosol | 1.4.3.16 | WP_015826974.1 | -
Biotin synthase (ala-L producing) | L-Cysteine + Dethiobiotin -> L-Alanine + Biotin + 2 H+ | cytosol | - | WP_015828729.1 | -
Biotin synthase | Dethiobiotin + 2 Sulfur <-> Biotin + Hydrogen sulfide | cytosol | 2.8.1.6 | - | -
Biotin synthase | S-Adenosyl-L-methionine + Dethiobiotin + Sulfur -> Biotin + 5'-Deoxyadenosine + H+ + L-Methionine | cytosol | 2.8.1.6 | WP_015828729.1 | -
3,4-Dihydroxy-2-butanone-4-phosphate synthase | D-Ribulose 5-phosphate -> 3,4-dihydroxy-2-butanone 4-phosphate + Formate + H+ | cytosol | 4.1.99.12 | WP_015827218.1 | -
Riboflavin synthase | 4-(1-D-Ribitylamino)-5-aminouracil + 3,4-dihydroxy-2-butanone 4-phosphate -> 6,7-Dimethyl-8-(1-D-ribityl)lumazine + 2 H2O + Phosphate | cytosol | 2.5.1.78 | WP_015827219.1 | -
Riboflavin synthase | 2 6,7-Dimethyl-8-(1-D-ribityl)lumazine -> 4-(1-D-Ribitylamino)-5-aminouracil + Riboflavin | cytosol | 2.5.1.9 | WP_015827217.1 or WP_015827219.1 | -
Riboflavin kinase | ATP + Riboflavin -> ADP + FMN + H+ | cytosol | 2.7.1.26 | WP_015826825.1 | -
FMN adenylyltransferase | ATP + FMN + H+ -> FAD + Diphosphate | cytosol | 2.7.7.2 | WP_015826825.1 | -
FMN reductase | FMN + H+ + NADH -> Reduced FMN + NAD+ | cytosol | 1.5.1.42 | WP_015828655.1 | -
1,4-dihydroxy-2-napthoyl-CoA synthase | H+ + O-Succinylbenzoyl-CoA -> 1,4-dihydroxy-2-napthoyl-CoA + H2O | cytosol | - | - | -
1,4-dihydroxy-2-napthoyl-CoA thioesterase | 1,4-dihydroxy-2-napthoyl-CoA + H2O -> CoA + 1,4-Dihydroxy-2-naphthoate + H+ | cytosol | - | WP_015828222.1 | -
1-Deoxy-D-xylulose kinase | ATP + 1-deoxy-D-xylulose -> ADP + 1-deoxy-D-xylulose 5-phosphate + H+ | cytosol | 2.7.1 | WP_015828647.1 | -
Erythrose 4-phosphate dehydrogenase | D-Erythrose 4-phosphate + H2O + NAD+ <-> 4-Phospho-D-erythronate + 2 H+ + NADH | cytosol | 1.2.1.72 | WP_015828799.1 | -
Erythronate 4-phosphate (4per) dehydrogenase | 4-Phospho-D-erythronate + NAD+ <-> H+ + NADH + 2-Oxo-3-hydroxy-4-phosphobutanoate | cytosol | 1.1.1.290 | WP_015828241.1 | -
FAD reductase | FAD + H+ + NADH -> FADH2 + NAD+ | cytosol | 1.5.1.45 | WP_015828365.1 | -
GDP diphosphokinase | ATP + GDP -> AMP + H+ + Guanosine 3',5'-bis(diphosphate) | cytosol | 2.7.6.5 | WP_015827406.1 | -
Guanosine-3',5'-bis(diphosphate) 3'-diphosphatase | H2O + Guanosine 3',5'-bis(diphosphate) -> GDP + Diphosphate | cytosol | 3.1.7.2 | WP_015827406.1 | -
GTP cyclohydrolase I | GTP + H2O -> 2-Amino-4-hydroxy-6-(erythro-1,2,3-trihydroxypropyl)dihydropteridine triphosphate + Formate + H+ | cytosol | 3.5.4.16 | WP_015828209.1 | -
Dihydroneopterin triphosphate pyrophosphatase | 2-Amino-4-hydroxy-6-(erythro-1,2,3-trihydroxypropyl)dihydropteridine triphosphate + H2O -> Dihydroneopterin monophosphate + H+ + Diphosphate | cytosol | 3.6.1.67 | WP_015826565.1 or WP_015826640.1 or WP_015826753.1 or WP_015827515.1 or WP_049763115.1 | -
Dihydroneopterin monophosphate dephosphorylase | Dihydroneopterin monophosphate + H2O -> Dihydroneopterin + Phosphate | cytosol | 3.6.1.- | WP_015826565.1 or WP_015826753.1 or WP_015827515.1 or WP_049763115.1 | -
Dihydroneopterin aldolase reversible | Dihydroneopterin <-> 6-hydroxymethyl dihydropterin + Glycolaldehyde | cytosol | 4.1.2.25 | WP_012778179.1 or WP_015828649.1 | -
6-hydroxymethyl-dihydropterin pyrophosphokinase | 6-hydroxymethyl dihydropterin + ATP -> 6-hydroxymethyl-dihydropterin pyrophosphate + AMP + H+ | cytosol | 2.7.6.3 | WP_015827404.1 | -
GTP cyclohydrolase II (25drapp) | GTP + 3 H2O -> 2,5-Diamino-6-(ribosylamino)-4-(3H)-pyrimidinone 5'-phosphate + Formate + 2 H+ + Diphosphate | cytosol | 3.5.4.25 | WP_015827218.1 | -
Diaminohydroxyphosphoribosylaminopryrimidine deaminase (25drapp) | 2,5-Diamino-6-(ribosylamino)-4-(3H)-pyrimidinone 5'-phosphate + H+ + H2O -> 5-Amino-6-(5'-phosphoribosylamino)uracil + Ammonium | cytosol | 3.5.4.26 | WP_012777908.1 or WP_041301463.1 | -
5-amino-6-(5-phosphoribosylamino)uracil reductase | 5-Amino-6-(5'-phosphoribosylamino)uracil + H+ + NADPH -> 5-Amino-6-(5'-phosphoribitylamino)uracil + NADP+ | cytosol | 1.1.1.193 | WP_012777908.1 or WP_041301463.1 | -
Pyrimidine phosphatase | 5-Amino-6-(5'-phosphoribitylamino)uracil + H2O -> 4-(1-D-Ribitylamino)-5-aminouracil + Phosphate | cytosol | 3.1.3.- | - | -
GTP diphosphokinase | ATP + GTP -> AMP + Guanosine 3'-diphosphate 5'-triphosphate + H+ | cytosol | 2.7.6.5 | WP_015827406.1 | -
Guanosine 3'-diphosphate 5'-triphosphate 3'-diphosphatase | Guanosine 3'-diphosphate 5'-triphosphate + H2O -> GTP + Diphosphate | cytosol | 3.1.7.2 | WP_015827406.1 | -
Hydroxymethylpyrimidine kinase (ATP) | 4-Amino-5-hydroxymethyl-2-methylpyrimidine + ATP -> 4-Amino-2-methyl-5-phosphomethylpyrimidine + ADP + H+ | cytosol | 2.7.1.49 | WP_015828235.1 | -
Lipoyl(octanoyl) transferase | H+ + Octanoyl-ACP (n-C8:0ACP) -> Acyl carrier protein + Octanoate (protein bound) | cytosol | - | WP_015827876.1 | -
Lipoate synthase | [4Fe-4S] iron-sulfur cluster + 2 S-Adenosyl-L-methionine + H+ + NAD+ + Octanoate (protein bound) -> [2Fe-2S] iron-sulfur cluster + 2 5'-Deoxyadenosine + 2 Fe2+ + Lipoate (protein bound) + 2 L-Methionine + NADH | cytosol | - | WP_015827506.1 | -
Biotin synthase | [2Fe-2S] iron-sulfur cluster + S-Adenosyl-L-methionine + Dethiobiotin -> [2Fe-1S] desulfurated iron-sulfur cluster + Biotin + 5'-Deoxyadenosine + H+ + L-Methionine | cytosol | - | WP_015828729.1 | -
SUF [2Fe-2S] regeneration | [2Fe-1S] desulfurated iron-sulfur cluster + ATP + H2O + SufBCD scaffold complex + SufSE with bound sulfur -> ADP + 5 H+ + Phosphate + SufBCD with bound [2Fe-2S] cluster + SufSE sulfur acceptor complex | cytosol | - | WP_015827074.1 and WP_015827283.1 and WP_015827284.1 and WP_015827285.1 and WP_015827286.1 | -
SUF [2Fe-2S] Synthesis II | ATP + FADH2 + 2 Fe2+ + H2O + SufBCD with bound [2Fe-2S] cluster + 2 SufSE with bound sulfur -> ADP + FAD + 7 H+ + Phosphate + SufBCD with two bound [2Fe-2S] clusters + 2 SufSE sulfur acceptor complex | cytosol | - | - | -
SUF [4Fe-4S] Reduction | FADH2 + 2 H+ + SufBCD with two bound [2Fe-2S] clusters -> FAD + SufBCD with bound [4Fe-4S] cluster | cytosol | - | WP_015827283.1 and WP_015827284.1 and WP_015827285.1 | -
SUF [4Fe-4S] Transfer | 4 H+ + SufBCD with bound [4Fe-4S] cluster -> [4Fe-4S] iron-sulfur cluster + SufBCD scaffold complex | cytosol | - | WP_015827232.1 and WP_015827283.1 and WP_015827284.1 and WP_015827285.1 | -
SUF Cysteine desulfuration | L-Cysteine + SufSE sulfur acceptor complex -> L-Alanine + SufSE with bound sulfur | cytosol | - | WP_015827074.1 and WP_015827286.1 | -
SUF [2Fe-2S] Transfer | 4 H+ + SufBCD with bound [2Fe-2S] cluster -> [2Fe-2S] iron-sulfur cluster + SufBCD scaffold complex | cytosol | - | WP_015827232.1 and WP_015827283.1 and WP_015827284.1 and WP_015827285.1 | -
3-methyl-2-oxobutanoate hydroxymethyltransferase | 3-Methyl-2-oxobutanoate + H2O + 5,10-Methylenetetrahydrofolate -> 2-Dehydropantoate + 5,6,7,8-Tetrahydrofolate | cytosol | 2.1.2.11 | WP_015827790.1 | -
2-dehydropantoate 2-reductase | 2-Dehydropantoate + H+ + NADPH -> NADP+ + (R)-Pantoate | cytosol | 1.1.1.169 | WP_015826322.1 | -
NAD diphosphatase | H2O + NAD+ -> AMP + 2 H+ + NMN | cytosol | 3.6.1.9 | WP_015826262.1 or WP_015826703.1 | -
Nicotinamide-nucleotide adenylyltransferase | ATP + H+ + NMN -> NAD+ + Diphosphate | cytosol | 2.7.7.18 | WP_012778023.1 | -
NAD kinase | ATP + NAD+ -> ADP + H+ + NADP+ | cytosol | 2.7.1.23 | WP_015827955.1 | -
NAD synthase (nh3) | ATP + Deamino-NAD+ + Ammonium -> AMP + H+ + NAD+ + Diphosphate | cytosol | 6.3.1.5 | WP_015827677.1 | -
Nicotinamidase | H2O + Nicotinamide -> Nicotinate + Ammonium | cytosol | 3.5.1.19 | WP_041301606.1 | -
Ribosylnicotinamide kinase | ATP + N Ribosylnicotinamide C11H15N2O5 -> ADP + H+ + NMN | cytosol | 2.7.1.22 | WP_012777983.1 | -
Tyrosine lyase | S-Adenosyl-L-methionine + NADPH + L-Tyrosine -> P-Cresol + 5'-Deoxyadenosine + Dehydroglycine + H+ + L-Methionine + NADP+ | cytosol | 4.1.99.19 | WP_015827734.1 | -

Subsystem: Cofactor and Prosthetic Group Biosynthesis